# D-Amino acid metabolism - Paenimyroides aestuarii
KEGG pathway paae00470
Organism: Paenimyroides aestuarii (Prokaryotes > Bacteria > Bacteroidota > Paenimyroides)
Genes are placed on KEGG's reference pathway by orthology. The organism may not use every step.
Class: Metabolism > Metabolism of other amino acids

## Reactions
- L-Alanine <=> D-Alanine (R00401, EC 5.1.1.1). Catalysed by alanine racemase: alr (NPX36_12795); Alr-MurF fusion protein: NPX36_07080.
- D-Alanine => D-Alanyl-D-alanine. ATP + 2 D-Alanine <=> ADP + Orthophosphate + D-Alanyl-D-alanine (R01150, EC 6.3.2.4). Catalysed by D-alanine-D-alanine ligase: NPX36_12925.
- D-Glutamate => UDP-N-acetylmuramoyl-L-alanyl-D-glutamate. ATP + UDP-N-acetylmuramoyl-L-alanine + D-Glutamate <=> ADP + Orthophosphate + UDP-N-acetylmuramoyl-L-alanyl-D-glutamate (R02783, EC 6.3.2.9). Catalysed by UDP-N-acetylmuramoylalanine--D-glutamate ligase: murD (NPX36_03195).
- L-Glutamate <=> D-Glutamate (R00260, EC 5.1.1.3). Catalysed by glutamate racemase: murI (NPX36_08195).
- L-Ornithine <=> D-Ornithine (R00672, EC 5.1.1.12). Catalysed by ornithine racemase: NPX36_02000.
- LL-2,6-Diaminoheptanedioate <=> meso-2,6-Diaminoheptanedioate (R02735, EC 5.1.1.7). Catalysed by diaminopimelate epimerase: dapF (NPX36_00755).
- meso-2,6-Diaminoheptanedioate => L-Lysine. meso-2,6-Diaminoheptanedioate <=> L-Lysine + CO2 (R00451, EC 4.1.1.20). Catalysed by diaminopimelate decarboxylase: lysA (NPX36_12140).
